# Protein biosynthesis > aminoacyl-tRNA synthetase activities > glutamyl-tRNA-dependent amidotransferase complex > component GatC

Organism: Elaeis guineensis
Source: MapMan bin assignment (PLAZA 5.0)

Genes assigned to this bin (1):
- p5.00_sc00764_p0003

Identifier: 17.2.8.3
Parent bin: Protein biosynthesis > aminoacyl-tRNA synthetase activities > glutamyl-tRNA-dependent amidotransferase complex
